Organism: Boletus reticuloceps. Proteins placed by automatic annotation (unreviewed entries).

Sub-pathway: L-histidine from 5-phospho-alpha-D-ribose 1-diphosphate
Step 1 of 9: ATP phosphoribosyltransferase (EC 2.4.2.17). Genes: JVT61DRAFT_11720 (A0A8I2YZA0)
  1-(5-phospho-beta-D-ribosyl)-ATP + diphosphate = 5-phospho-alpha-D-ribose 1-diphosphate + ATP [RHEA:18473]
Step 3 of 9: phosphoribosyl-AMP cyclohydrolase (EC 3.5.4.19); phosphoribosyl-ATP diphosphatase (EC 3.6.1.31); histidinol dehydrogenase (EC 1.1.1.23). Genes: JVT61DRAFT_12930 (A0A8I2YV27)
  1-(5-phospho-beta-D-ribosyl)-5'-AMP + H2O = 1-(5-phospho-beta-D-ribosyl)-5-[(5-phospho-beta-D-ribosylamino)methylideneamino]imidazole-4-carboxamide [RHEA:20049]
  1-(5-phospho-beta-D-ribosyl)-ATP + H2O = 1-(5-phospho-beta-D-ribosyl)-5'-AMP + diphosphate + H(+) [RHEA:22828]
  L-histidinol + 2 NAD(+) + H2O = L-histidine + 2 NADH + 3 H(+) [RHEA:20641]
Step 4 of 9: 1-(5-phosphoribosyl)-5-[(5-phosphoribosylamino)methylideneamino]imidazole-4-carboxamide isomerase (EC 5.3.1.16). Genes: JVT61DRAFT_12817 (A0A8I2YVS1)
  1-(5-phospho-beta-D-ribosyl)-5-[(5-phospho-beta-D-ribosylamino)methylideneamino]imidazole-4-carboxamide = 5-[(5-phospho-1-deoxy-D-ribulos-1-ylimino)methylamino]-1-(5-phospho-beta-D-ribosyl)imidazole-4-carboxamide [RHEA:15469]
Step 5 of 9: imidazole glycerol-phosphate synthase (EC 4.3.2.10); glutaminase (EC 3.5.1.2). Genes: JVT61DRAFT_5519 (A0A8I3AD51)
  5-[(5-phospho-1-deoxy-D-ribulos-1-ylimino)methylamino]-1-(5-phospho-beta-D-ribosyl)imidazole-4-carboxamide + L-glutamine = D-erythro-1-(imidazol-4-yl)glycerol 3-phosphate + 5-amino-1-(5-phospho-beta-D-ribosyl)imidazole-4-carboxamide + L-glutamate + H(+) [RHEA:24793]
  L-glutamine + H2O = L-glutamate + NH4(+) [RHEA:15889]
Step 8 of 9: histidinol-phosphatase (EC 3.1.3.15). Genes: JVT61DRAFT_8134 (A0A8I2YZT1)
  L-histidinol phosphate + H2O = L-histidinol + phosphate [RHEA:14465]

Pathway: L-histidine biosynthesis (amino-acid biosynthesis) in Boletus reticuloceps.
